One subsystem of Gut microbiome atlas model msp_0622, a genome-scale metabolic model of unclassified Christensenellaceae-Catabacteriaceae (metagenomic species pangenome msp_0622): 13 reactions.
The model file names no subsystems; reactions are grouped by the subsystem or pathway that their identifiers have in BiGG, VMH, KEGG or MetaCyc, so a group may be only a fragment of its pathway.

1. rxn00735, EC 1.1.1.85
   NADH + CO2 + 2-Oxobutyrate <=> NAD + D-erythro-3-Methylmalate  (cytosol)

2. rxn02751
   H2O + Citraconate <=> D-erythro-3-Methylmalate  (cytosol)

3. L-Valine:pyruvate aminotransferase, EC 2.6.1.66
   Pyruvate + L-Valine <=> L-Alanine + 3-Methyl-2-oxobutanoate  (cytosol)

4. 3-Carboxy-3-hydroxy-4-methylpentanoate 3-methyl-2-oxobutanoate-lyase, EC 2.3.3.13, 4.1.3.12
   H2O + Acetyl-CoA + 3-Methyl-2-oxobutanoate => CoA + H+ + 2-Isopropylmalate  (cytosol)

5. 2-Isopropylmalate hydro-lyase, EC 4.2.1.33
   2-Isopropylmalate <=> H2O + 2-Isopropylmaleate  (cytosol)

6. 3-Isopropylmalate hydro-lyase, EC 4.2.1.33
   3-Isopropylmalate <=> H2O + 2-Isopropylmaleate  (cytosol)

7. (R)-2-Methylmalate hydro-lyase, EC 4.2.1.35
   D-Citramalate <=> H2O + Citraconate  (cytosol)

8. 3-Isopropylmalate:NAD+ oxidoreductase, EC 1.1.1.85
   NAD + 3-Isopropylmalate <=> NADH + H+ + 2-isopropyl-3-oxosuccinate  (cytosol)

9. (R)-2,3-Dihydroxy-3-methylbutanoate:NADP+ oxidoreductase, EC 1.1.1.86
   NADPH + H+ + 2-Oxo-3-hydroxyisovalerate => NADP + 2,3-Dihydroxy-isovalerate  (cytosol)

10. 2-aceto-2-hydroxybutanoate synthase, EC 4.1.3.18
   Pyruvate + H+ + 2-Oxobutyrate => CO2 + 2-Aceto-2-hydroxybutanoate  (cytosol)

11. (S)-2-Aceto-2-hydroxybutanoate:NADP+ oxidoreductase (isomerizing), EC 1.1.1.86, 5.4.99.3
   2-Aceto-2-hydroxybutanoate <=> (R)-3-Hydroxy-3-methyl-2-oxopentanoate  (cytosol)

12. (R)-2,3-Dihydroxy-3-methylpentanoate:NADP+ oxidoreductase, EC 1.1.1.86
   NADPH + H+ + (R)-3-Hydroxy-3-methyl-2-oxopentanoate => NADP + 2,3-Dihydroxy-3-methylvalerate  (cytosol)

13. (R)-2,3-Dihydroxy-3-methylpentanoate hydro-lyase, EC 4.2.1.9
   2,3-Dihydroxy-3-methylvalerate => H2O + 3MOP  (cytosol)

Subsystem: Valine, leucine and isoleucine biosynthesis